Glycerol degradation via glycerol kinase pathway in Ascodesmis nigricans

Class: Polyol metabolism. Proteins placed by automatic annotation (unreviewed entries).

Other members. Genes: EX30DRAFT_346557 (A0A4V3SJF2)
